Solute transport > carrier-mediated transport > DMT superfamily > NST-TPT group > nucleotide sugar transporter (UTR7)
Manihot esculenta, MapMan bin assignment (MapMan store resource 540)

Identifier: 24.2.1.1.8
Parent bin: Solute transport > carrier-mediated transport > DMT superfamily > NST-TPT group

Genes assigned to this bin (3):
- LOC110611485 (UDP-galactose/UDP-glucose transporter 7)
- LOC110612197 (UDP-N-acetylglucosamine transporter UGNT1)
- LOC110617059 (UDP-N-acetylglucosamine transporter UGNT1)
